Responses to stimuli: abiotic stimuli and stresses

Organism: Amborella trichopoda
Source: Plant Reactome R-ATR-8932729; GO: response to stimulus (GO:0050896)

Inferred computationally, by protein orthology, from the curated rice pathway; names of forms and residue numbers follow that pathway's proteins.

Sub-pathways:
- Response to cold temperature
- Response to Drought
- Flowering under drought stress
- Response to heavy metals
- Response to salinity
- Gravitropism under normal or artificial gravity environments

Genes (sub-pathways included) (134): ABCB27, ABCI17, ABF3, ADG1, ALS3, AMTR_s00027p00045420, AMTR_s00065p00201830, AMTR_s00103p00133560, APX3, ATAF1, AmbF1, BEH4, CCD7, CCD8, CPK6, CSD1, CSD2, CYP711A1, DBE1, EMB2729, FSD2, FSD3, GBSS1, HB-2, ICE1, ISA3, KNAT1, LDA, LOC18421827, LOC18421978, LOC18422029, LOC18422221, LOC18422273, LOC18422474, LOC18422521, LOC18422552, LOC18423285, LOC18423499, LOC18423687, LOC18423688, LOC18424058, LOC18424278, LOC18425147, LOC18425151, LOC18425207, LOC18425270, LOC18425278, LOC18425614, LOC18426927, LOC18427104, LOC18427186, LOC18427246, LOC18427644, LOC18427851, LOC18428208, LOC18428581, LOC18428740, LOC18429594, LOC18429596, LOC18430178, LOC18430226, LOC18431258, LOC18431325, LOC18431341, LOC18431441, LOC18431863, LOC18432270, LOC18432387, LOC18433036, LOC18433337, LOC18433414, LOC18433423, LOC18433706, LOC18434032, LOC18435179, LOC18435236, LOC18435659, LOC18435909, LOC18436175, LOC18436263, LOC18436460, LOC18436618, LOC18436763, LOC18436764, LOC18436765, LOC18437042, LOC18437573, LOC18437669, LOC18439119, LOC18439999, LOC18440520, LOC18440606, LOC18440842, LOC18440912, LOC18440950, LOC18441191, LOC18441219, LOC18441379, LOC18442679, LOC18442791, LOC18442793, LOC18442796, LOC18443236, LOC18443292, LOC18443530, LOC18443884, LOC18444258, LOC18445009, LOC18445708, LOC18445925, LOC18446412, LOC18447048, LOC18447766, LOC18447767, LOC18447905, LOC18448638, LOC18995778, LOC18995789, LOS2, MAX2, MYB59, NCED4, NIP5;1, OMT1, OZS1, PGM, PIN5, SFR6, SS1, SS2, SS3, SS4, TEM1, TOC1
Oryza sativa Japonica Group genes: RBOHE, RBOHF